Phosphotransferase system (PTS) - Desulfarculus baarsii
KEGG pathway dbr02060
Organism: Desulfarculus baarsii (Prokaryotes > Bacteria > Thermodesulfobacteriota > Desulfarculus)
Projected from a reference pathway through KEGG orthologs, so not all of it need apply to this organism.
Class: Environmental Information Processing > Membrane transport

Interactions and regulation (reference wiring, genes placed by orthology)
Key: -> activation, -| inhibition, => induced expression, =| repressed expression, --- binding, -+- dissociation, ..> indirect effect, -/- lost interaction, ... state change.
D-Mannose is linked to Deba_1965 [manXa] (relation type not given)
Deba_1965 [manXa] is linked to D-Mannose 6-phosphate (relation type not given)
Nitrogen is linked to Deba_1963 [ptsN] (relation type not given)

Genes
Deba_3160: phosphoenolpyruvate-protein phosphotransferase [K08483; EC 2.7.3.9]
Deba_1965: PTS system fructose subfamily IIA component [K02793; EC 2.7.1.191]
Deba_1963: putative PTS IIA-like nitrogen-regulatory protein PtsN [K02806; EC 2.7.1.-]
